Lipid IV(A) biosynthesis in Geobacter argillaceus

Class: Glycolipid biosynthesis. Proteins placed by automatic annotation (unreviewed entries).

Sub-pathway: lipid IV(A) from (3R)-3-hydroxytetradecanoyl-[acyl-carrier-protein] and UDP-N-acetyl-alpha-D-glucosamine
Step 1 of 6: acyl-[acyl-carrier-protein]--UDP-N-acetylglucosamine O-acyltransferase (EC 2.3.1.129). Genes: lpxA (JN12_01968, A0A562VNH0)
  a (3R)-hydroxyacyl-[ACP] + UDP-N-acetyl-alpha-D-glucosamine = a UDP-3-O-[(3R)-3-hydroxyacyl]-N-acetyl-alpha-D-glucosamine + holo-[ACP] [RHEA:67812]
Step 2 of 6: UDP-3-O-acyl-N-acetylglucosamine deacetylase (EC 3.5.1.108). Genes: lpxC (JN12_02709, A0A562VJZ1), lpxC (JN12_00646, A0A562WRC6)
  a UDP-3-O-[(3R)-3-hydroxyacyl]-N-acetyl-alpha-D-glucosamine + H2O = a UDP-3-O-[(3R)-3-hydroxyacyl]-alpha-D-glucosamine + acetate [RHEA:67816]
Step 6 of 6: tetraacyldisaccharide 4'-kinase (EC 2.7.1.130). Genes: lpxK (JN12_01973, A0A562VNA6)
  a lipid A disaccharide + ATP = a lipid IVA + ADP + H(+) [RHEA:67840]
